Organism: Salvia bowleyana
Source: MapMan bin assignment (PLAZA 5.0)

Genes assigned to this bin (1):
- SalBow6G3718

MapMan bin: Coenzyme metabolism > coenzyme A biosynthesis > phosphopantothenoylcysteine decarboxylase
Identifier: 7.4.4
Parent bin: Coenzyme metabolism > coenzyme A biosynthesis
